MapMan bin: RNA biosynthesis > RNA polymerase II-dependent transcription > transcription elongation > SPT4-SPT5 transcription elongation complex
Species: Lotus japonicus
Database: MapMan bin assignment (PLAZA 5.0)
Identifier: 15.3.5.3
Parent bin: RNA biosynthesis > RNA polymerase II-dependent transcription > transcription elongation
Child terms with annotated genes: RNA biosynthesis > RNA polymerase II-dependent transcription > transcription elongation > SPT4-SPT5 transcription elongation complex > component SPT4 (4); RNA biosynthesis > RNA polymerase II-dependent transcription > transcription elongation > SPT4-SPT5 transcription elongation complex > component SPT5 (1)

RNA biosynthesis > RNA polymerase II-dependent transcription > transcription elongation > SPT4-SPT5 transcription elongation complex > component SPT4 (4):
- Lj5g0002326
- Lj5g0003678
- Lj5g0005298
- Lj6g0014483

RNA biosynthesis > RNA polymerase II-dependent transcription > transcription elongation > SPT4-SPT5 transcription elongation complex > component SPT5 (1):
Lj1g0017948
